Predicted complex CHRNA4-FICD-LMBR1L-PLD6 and others
Organism: Homo sapiens
Complex Portal accession: CPX-18921

Components:
TSPAN12 (Tetraspanin-12, UniProt O95859)
CHRNA4 (Neuronal acetylcholine receptor subunit alpha-4, UniProt P43681)
SGCB (Beta-sarcoglycan, UniProt Q16585)
POFUT3 (GDP-fucose protein O-fucosyltransferase 3, UniProt Q6P4F1)
LMBR1L (Protein LMBR1L, UniProt Q6UX01)
PLD6 (Mitochondrial cardiolipin hydrolase, UniProt Q8N2A8)
TMED6 (Transmembrane emp24 domain-containing protein 6, UniProt Q8WW62)
SMO (Protein smoothened, UniProt Q99835)
FICD (Protein adenylyltransferase FICD, UniProt Q9BVA6)
TMEM117 (Transmembrane protein 117, UniProt Q9H0C3)

hu.MAP: huMAP3_13057.1
Evidence: machine learning method evidence used in automatic assertion (ECO:0008004)